Organism: Woeseia oceani. Proteins placed by automatic annotation (unreviewed entries).

Sub-pathway: 3-deoxy-D-manno-octulosonate from D-ribulose 5-phosphate
Step 2 of 3: 3-deoxy-8-phosphooctulonate synthase (EC 2.5.1.55). Genes: kdsA (BA177_07645, A0A193LF57)
  D-arabinose 5-phosphate + phosphoenolpyruvate + H2O = 3-deoxy-alpha-D-manno-2-octulosonate-8-phosphate + phosphate [RHEA:14053]

Pathway: 3-deoxy-D-manno-octulosonate biosynthesis (carbohydrate biosynthesis) in Woeseia oceani.
